Organism: Zoysia japonica ssp. nagirizaki
Source: MapMan bin assignment (PLAZA 5.0)

Genes assigned to this bin (1):
- Zjn_sc00088.1.g00600.1.sm.mkhc

MapMan bin: Cell cycle organisation > mitosis and meiosis > metaphase to anaphase transition > Anaphase-Promoting Complex/Cyclosome (APC/C)-dependent ubiquitination > APC/C E3 ubiquitin protein ligase complex > platform subcomplex > component APC5
Identifier: 13.3.3.1.1.1.3
Parent bin: Cell cycle organisation > mitosis and meiosis > metaphase to anaphase transition > Anaphase-Promoting Complex/Cyclosome (APC/C)-dependent ubiquitination > APC/C E3 ubiquitin protein ligase complex > platform subcomplex
